A KEGG organism pathway
Organism: Muntiacus reevesi (Reeves' muntjac) (Eukaryotes > Animals > Mammals > Artiodactyla)
Projected from a reference pathway through KEGG orthologs, so not all of it need apply to this organism.

Interactions and regulation (reference wiring, genes placed by orthology)
- L-Adrenaline activates ADRB1/ADRB2/ADRB3.
- ADRB1/ADRB2/ADRB3 activates GNAS/136159457 [GNAS].
- GNAS/136159457 [GNAS] activates ADCY5/ADCY6.
- ADCY5/ADCY6 activates 3',5'-Cyclic AMP.
- 3',5'-Cyclic AMP activates PRKACB/PRKACA.
- PRKACB/PRKACA activates CREB1 and KCNMA1.
- CREB1 induces expression of REN.
- L-Noradrenaline activates ADRB1/ADRB2/ADRB3.
- Prostaglandin E2 activates PTGER2/PTGER4.
- PTGER2/PTGER4 activates GNAS/136159457 [GNAS].
- Adenosine activates ADORA1.
- ADORA1 activates GNAI3/GNAI2/GNAI1.
- GNAI3/GNAI2/GNAI1 inhibits ADCY5/ADCY6.
- ADCYAP1 activates ADCYAP1R1.
- ADCYAP1R1 activates GNAS/136159457 [GNAS].
- AQP1 indirectly activates PTGER2/PTGER4.
- Calcium cation inhibits ADCY5/ADCY6.
- EDN1/EDN3 activates EDNRA.
- EDNRA activates 136148660 [GNAQ].
- EDNRA inhibits KCNJ2.
- 136148660 [GNAQ] activates PLCB1 group (PLCB1, PLCB4, PLCB3, PLCB2).
- PLCB1 group activates D-myo-Inositol 1,4,5-trisphosphate.
- D-myo-Inositol 1,4,5-trisphosphate activates ITPR1/ITPR2/ITPR3.
- AGTR1 activates Angiotensin II.
- AGTR1 activates 136148660 [GNAQ].
- Calcium cation activates PDE1A/PDE1B/PDE1C and CALM3 group (CALM3, CALM2, CALML6, CALML4, CALM1, 136145676 [CALM], 136158488 [CALM], 136160686 [CALM]).
- CALM3 group activates PPP3CA group (PPP3CA, PPP3CB, PPP3CC, PPP3R1, PPP3R2).
- Nitric oxide activates GUCY1A1 group (GUCY1A1, GUCY1A2, GUCY1B1, 136144118 [GUCY1B]).
- GUCY1A1 group activates 3',5'-Cyclic GMP.
- 3',5'-Cyclic GMP inhibits PDE3A/PDE3B.
- NPPA activates NPR1.
- NPR1 activates 3',5'-Cyclic GMP.

Genes
- 136148910: angiotensin-converting enzyme isoform X1 [K01283; EC 3.4.15.1]
- 136150106: angiotensin-converting enzyme-like protein Ace3 [K01283; EC 3.4.15.1]
- CTSB (136148431): (RefSeq) cathepsin B [K01363; EC 3.4.22.1]
- REN (136168990): renin [K01380; EC 3.4.23.15]
- 136145676: calmodulin-1-like [K02183]
- 136158488: calmodulin-like [K02183]
- 136160686: calmodulin-1-like [K02183]
- CALM3 (136161478): (RefSeq) calmodulin-3 [K02183]
- CALM2 (136164408): (RefSeq) calmodulin-2 isoform X1 [K02183]
- CALML6 (136169377): (RefSeq) LOW QUALITY PROTEIN: calmodulin-like protein 6 [K02183]
- CALML4 (136171819): (RefSeq) calmodulin-like protein 4 [K02183]
- CALM1 (136172483): (RefSeq) calmodulin-1 isoform X1 [K02183]
- ADRB1 (136158325): adrenergic receptor beta-1 [K04141]
- ADRB2 (136168443): adrenergic receptor beta-2 [K04142]
- ADRB3 (136176748): adrenergic receptor beta-3 [K04143]
- AGTR1 (136173129): angiotensin II receptor type 1 [K04166]
- EDNRA (136145860): endothelin receptor type A [K04197]
- PTGER2 (136171756): prostaglandin E receptor 2 [K04259]
- PTGER4 (136146625): prostaglandin E receptor 4 [K04261]
- ADORA1 (136169923): adenosine receptor A1 [K04265]
- PRKACB (136149744): protein kinase A [K04345; EC 2.7.11.11]
- PRKACA (136155647): protein kinase A [K04345; EC 2.7.11.11]
- PPP3CA (136147782): serine/threonine-protein phosphatase 2B catalytic subunit [K04348; EC 3.1.3.16]
- PPP3CB (136159867): serine/threonine-protein phosphatase 2B catalytic subunit [K04348; EC 3.1.3.16]
- PPP3CC (136176916): serine/threonine-protein phosphatase 2B catalytic subunit [K04348; EC 3.1.3.16]
- ADCYAP1R1 (136170732): pituitary adenylate cyclase-activating polypeptide type I receptor [K04587]
- GNAI3 (136147969): (RefSeq) guanine nucleotide-binding protein G(i) subunit alpha-3 [K04630]
- GNAI2 (136166807): (RefSeq) guanine nucleotide-binding protein G(i) subunit alpha-2 [K04630]
- GNAI1 (136171075): (RefSeq) guanine nucleotide-binding protein G(i) subunit alpha-1 [K04630]
- GNAS (136159455): (RefSeq) guanine nucleotide-binding protein G(s) subunit alpha isoforms XLas isoform X1 [K04632]
- 136159457: neuroendocrine secretory protein 55 [K04632]
- 136148660: guanine nucleotide-binding protein G(q) subunit alpha [K04634]
- CACNA1C (136173493): voltage-dependent calcium channel L type alpha-1C [K04850]
- CACNA1D (136166740): voltage-dependent calcium channel L type alpha-1D [K04851]
- CACNA1F (136153227): voltage-dependent calcium channel L type alpha-1F [K04853]
- CACNA1S (136168641): voltage-dependent calcium channel L type alpha-1S [K04857]
- KCNMA1 (136159894): potassium large conductance calcium-activated channel subfamily M alpha member 1 [K04936]
- ITPR1 (136166665): inositol 1,4,5-triphosphate receptor type 1 [K04958]
- ITPR2 (136171442): inositol 1,4,5-triphosphate receptor type 2 [K04959]
- ITPR3 (136151886): inositol 1,4,5-triphosphate receptor type 3 [K04960]
- KCNJ2 (136149775): potassium inwardly-rectifying channel subfamily J member 2 [K04996]
- CLCA1 (136149437): calcium-activated chloride channel regulator 1 [K05027]
- CLCA2 (136147479): calcium-activated chloride channel regulator 2 [K05028]
- 136163574: calcium-activated chloride channel regulator 4-like [K05030]
- EDN3 (136157921): endothelin-3 [K05227]
- ADCYAP1 (136167876): pituitary adenylate cyclase-activating polypeptide [K05262]
- PLCB1 (136159066): phosphatidylinositol phospholipase C, beta [K05858; EC 3.1.4.11]
- PLCB4 (136159067): phosphatidylinositol phospholipase C, beta [K05858; EC 3.1.4.11]
- PLCB3 (136169686): phosphatidylinositol phospholipase C, beta [K05858; EC 3.1.4.11]
- PLCB2 (136171707): phosphatidylinositol phospholipase C, beta [K05858; EC 3.1.4.11]
- CREB1 (136164963): cyclic AMP-responsive element-binding protein 1 [K05870]
- PPP3R1 (136164275): serine/threonine-protein phosphatase 2B regulatory subunit [K06268]
- PPP3R2 (136176296): serine/threonine-protein phosphatase 2B regulatory subunit [K06268]
- ADCY5 (136173235): adenylate cyclase 5 [K08045; EC 4.6.1.1]
- ADCY6 (136167174): adenylate cyclase 6 [K08046; EC 4.6.1.1]
- AGT (136159772): angiotensinogen [K09821]
- AQP1 (136170821): (RefSeq) aquaporin-1 isoform X1 [K09864]
- GUCY1A1 (136145633): guanylate cyclase soluble subunit alpha [K12318; EC 4.6.1.2]
- GUCY1A2 (136174980): guanylate cyclase soluble subunit alpha [K12318; EC 4.6.1.2]
- 136144118: guanylate cyclase soluble subunit beta [K12319; EC 4.6.1.2]
- GUCY1B1 (136145546): guanylate cyclase soluble subunit beta [K12319; EC 4.6.1.2]
- NPR1 (136145509): atrial natriuretic peptide receptor 1 [K12323; EC 4.6.1.2]
- NPPA (136169367): natriuretic peptide A [K12334]
- PDE3B (136174377): cGMP-inhibited 3',5'-cyclic phosphodiesterase B [K13296; EC 3.1.4.17]
- PDE1A (136165442): calcium/calmodulin-dependent 3',5'-cyclic nucleotide phosphodiesterase [K13755; EC 3.1.4.17]
- PDE1B (136167929): calcium/calmodulin-dependent 3',5'-cyclic nucleotide phosphodiesterase [K13755; EC 3.1.4.17]
- PDE1C (136170867): calcium/calmodulin-dependent 3',5'-cyclic nucleotide phosphodiesterase [K13755; EC 3.1.4.17]
- 136145526: calcium release-activated calcium channel protein 1 [K16056]
- EDN1 (136151419): endothelin-1 [K16366]
- PDE3A (136171724): cGMP-inhibited 3',5'-cyclic phosphodiesterase A [K19021; EC 3.1.4.17]
- PRKG2 (136152836): cGMP-dependent protein kinase 2 [K19477; EC 2.7.11.12]

Name of this pathway: Renin secretion - Muntiacus reevesi (Reeves' muntjac)
KEGG pathway mree04924
Class: Organismal Systems > Endocrine system

The aspartyl-protease renin is the key regulator of the renin-angiotensin-aldosterone system, which is critically involved in extracellular fluid volume and blood pressure homeostasis of the body. Renin is synthesized, stored in, and released into circulation by the juxtaglomerular (JG) cells of the kidney. Secretion of renin from JG cells at the organ level is controlled by the four main mechanisms: the sympathetic nervous system, the local JG apparatus baroreflex, the macula densa mechanism, and several hormones acting locally within the JG apparatus. Renin secretion at the level of renal JG cells appears to be controlled mainly by classic second messengers, namely cAMP, cGMP, and free cytosolic calcium concentration. While cAMP generally stimulates renin release and the intracellular calcium concentration suppresses the exocytosis of renin, the effects of cGMP in the regulation of the renin system are more complex as it both may stimulate or inhibit renin release.
